Alpha-ribazole biosynthesis in Streptomyces liliifuscus

Class: Nucleoside biosynthesis. Proteins placed by automatic annotation (unreviewed entries).

Sub-pathway: alpha-ribazole from 5,6-dimethylbenzimidazole
Step 1 of 2: nicotinate-nucleotide--dimethylbenzimidazole phosphoribosyltransferase (EC 2.4.2.21). Genes: cobT (JEQ17_33585, A0A7T7KZV4), cobT (JEQ17_37915, A0A7T7L1A6)
  5,6-dimethylbenzimidazole + nicotinate beta-D-ribonucleotide = alpha-ribazole 5'-phosphate + nicotinate + H(+) [RHEA:11196]
